Adenosylcobalamin biosynthesis in Arcticibacter tournemirensis

Class: Cofactor biosynthesis. Proteins placed by automatic annotation (unreviewed entries).

Sub-pathway: adenosylcobalamin from cob(II)yrinate a,c-diamide
Step 2 of 7: corrinoid adenosyltransferase (EC 2.5.1.17). Genes: F1649_08675 (A0A5M9HFF2)
  2 cob(II)alamin + reduced [electron-transfer flavoprotein] + 2 ATP = 2 adenosylcob(III)alamin + 2 triphosphate + oxidized [electron-transfer flavoprotein] + 3 H(+) [RHEA:28671]
  2 cob(II)yrinate a,c diamide + reduced [electron-transfer flavoprotein] + 2 ATP = 2 adenosylcob(III)yrinate a,c-diamide + 2 triphosphate + oxidized [electron-transfer flavoprotein] + 3 H(+) [RHEA:11528]
